Adenosylcobalamin biosynthesis in Phocaeicola massiliensis B84634 = Timone 84634 = DSM 17679 = JCM 13223

Class: Cofactor biosynthesis. Proteins placed by automatic annotation (unreviewed entries).

Sub-pathway: cob(II)yrinate a,c-diamide from sirohydrochlorin (anaerobic route)
Step 10 of 10: cobyrinate a,c-diamide synthase (glutamine-hydrolyzing) (EC 6.3.5.11). Genes: cbiA (HMPREF1534_00968, U6RNH6)
  cob(II)yrinate + 2 L-glutamine + 2 ATP + 2 H2O = cob(II)yrinate a,c diamide + 2 L-glutamate + 2 ADP + 2 phosphate + 2 H(+) [RHEA:26289]

Sub-pathway: adenosylcobalamin from cob(II)yrinate a,c-diamide
Step 2 of 7: corrinoid adenosyltransferase (EC 2.5.1.17). Genes: HMPREF1534_02670 (U6REM6)
  2 cob(II)alamin + reduced [electron-transfer flavoprotein] + 2 ATP = 2 adenosylcob(III)alamin + 2 triphosphate + oxidized [electron-transfer flavoprotein] + 3 H(+) [RHEA:28671]
  2 cob(II)yrinate a,c diamide + reduced [electron-transfer flavoprotein] + 2 ATP = 2 adenosylcob(III)yrinate a,c-diamide + 2 triphosphate + oxidized [electron-transfer flavoprotein] + 3 H(+) [RHEA:11528]
Step 5 of 7: adenosylcobinamide-phosphate guanylyltransferase (EC 2.7.7.62); adenosylcobinamide kinase (EC 2.7.1.156). Genes: HMPREF1534_00975 (U6RJU8)
  adenosylcob(III)inamide phosphate + GTP + H(+) = adenosylcob(III)inamide-GDP + diphosphate [RHEA:22712]
  adenosylcob(III)inamide + ATP = adenosylcob(III)inamide phosphate + ADP + H(+) [RHEA:15769]
  adenosylcob(III)inamide + GTP = adenosylcob(III)inamide phosphate + GDP + H(+) [RHEA:15765]
Step 7 of 7: adenosylcobinamide-GDP ribazoletransferase (EC 2.7.8.26). Genes: cobS (HMPREF1534_00973, U6RNI1)
  alpha-ribazole + adenosylcob(III)inamide-GDP = adenosylcob(III)alamin + GMP + H(+) [RHEA:16049]
  alpha-ribazole 5'-phosphate + adenosylcob(III)inamide-GDP = adenosylcob(III)alamin 5'-phosphate + GMP + H(+) [RHEA:23560]

Not placed at a step:
Other members. Genes: cobQ (HMPREF1534_00969, U6RJI2), cobD (HMPREF1534_00971, U6RLY7)
